Fatty acid beta-oxidation in Streptomyces bingchenggensis BCW-1

Class: Lipid metabolism. Proteins placed by automatic annotation (unreviewed entries).

Member: 3-hydroxyacyl-CoA dehydrogenase (EC 1.1.1.35). Genes: SBI_02642 (D7C0P1), SBI_03091 (D7C6J5)
  a (3S)-3-hydroxyacyl-CoA + NAD(+) = a 3-oxoacyl-CoA + NADH + H(+) [RHEA:22432]
